DUMP biosynthesis in Henriciella barbarensis

Class: Pyrimidine metabolism. Proteins placed by automatic annotation (unreviewed entries).

Sub-pathway: dUMP from dCTP (dUTP route)
Step 2 of 2: dUTP diphosphatase (EC 3.6.1.23). Genes: dut (D1224_05590, A0A399R1V9)
  dUTP + H2O = dUMP + diphosphate + H(+) [RHEA:10248]
